# Lipid metabolism > glycerolipid metabolism > cardiolipin biosynthesis > cardiolipin synthase

Organism: Zea mays
Source: MapMan bin assignment (MapMan store resource 537)

Genes assigned to this bin (1):
- LOC100284077 (uncharacterized LOC100284077)

Identifier: 5.2.8.1
Parent bin: Lipid metabolism > glycerolipid metabolism > cardiolipin biosynthesis
